Galactose metabolism in Schwartzia succinivorans DSM 10502

Class: Carbohydrate metabolism. Proteins placed by automatic annotation (unreviewed entries).

Member: UDP-glucose 4-epimerase (EC 5.1.3.2). Genes: SAMN02745190_01599 (A0A1M4XTN1)
  UDP-alpha-D-glucose = UDP-alpha-D-galactose [RHEA:22168]
